Thiamine diphosphate biosynthesis in Mucor saturninus

Class: Cofactor biosynthesis. Proteins placed by automatic annotation (unreviewed entries).

Sub-pathway: thiamine phosphate from 4-amino-2-methyl-5-diphosphomethylpyrimidine and 4-methyl-5-(2-phosphoethyl)-thiazole
Step 1 of 1: thiamine phosphate synthase (EC 2.5.1.3); hydroxyethylthiazole kinase (EC 2.7.1.50). Genes: INT47_011372 (A0A8H7UWQ0)
  2-[(2R,5Z)-2-carboxy-4-methylthiazol-5(2H)-ylidene]ethyl phosphate + 4-amino-2-methyl-5-(diphosphooxymethyl)pyrimidine + 2 H(+) = thiamine phosphate + CO2 + diphosphate [RHEA:47844]
  4-methyl-5-(2-phosphooxyethyl)-thiazole + 4-amino-2-methyl-5-(diphosphooxymethyl)pyrimidine + H(+) = thiamine phosphate + diphosphate [RHEA:22328]
  2-(2-carboxy-4-methylthiazol-5-yl)ethyl phosphate + 4-amino-2-methyl-5-(diphosphooxymethyl)pyrimidine + 2 H(+) = thiamine phosphate + CO2 + diphosphate [RHEA:47848]
  5-(2-hydroxyethyl)-4-methylthiazole + ATP = 4-methyl-5-(2-phosphooxyethyl)-thiazole + ADP + H(+) [RHEA:24212]

Not placed at a step:
Member. Genes: INT47_005090 (A0A8H7UUH9)
  N(6)-(pyridoxal phosphate)-L-lysyl-[4-amino-5-hydroxymethyl-2-methylpyrimidine phosphate synthase] + L-histidyl-[4-amino-5-hydroxymethyl-2-methylpyrimidine phosphate synthase] + 2 Fe(3+) + 4 H2O = L-lysyl-[4-amino-5-hydroxymethyl-2-methylpyrimidine phosphate synthase] + (2S)-2-amino-5-hydroxy-4-oxopentanoyl-[4-amino-5-hydroxymethyl-2-methylpyrimidine phosphate synthase] + 4-amino-2-methyl-5-(phosphooxymethyl)pyrimidine + 3-oxopropanoate + 2 Fe(2+) + 2 H(+) [RHEA:65756]
Other members. Genes: INT47_006525 (A0A8H7QN47)
